Glycolysis in Clostridium luticellarii

Class: Carbohydrate degradation. Proteins placed by automatic annotation (unreviewed entries).

Sub-pathway: D-glyceraldehyde 3-phosphate and glycerone phosphate from D-glucose
Step 2 of 4: glucose-6-phosphate isomerase (EC 5.3.1.9). Genes: pgi (CLLU_01000, A0A2T0BSS6)
  alpha-D-glucose 6-phosphate = beta-D-fructose 6-phosphate [RHEA:11816]
Step 3 of 4: 6-phosphofructokinase (EC 2.7.1.11). Genes: pfkA_2 (CLLU_18630, A0A2T0BMM2), pfkA_1 (CLLU_06490, A0A2T0BR31)
  beta-D-fructose 6-phosphate + ATP = beta-D-fructose 1,6-bisphosphate + ADP + H(+) [RHEA:16109]

Sub-pathway: D-glyceraldehyde 3-phosphate from glycerone phosphate
Step 1 of 1: triose-phosphate isomerase (EC 5.3.1.1). Genes: tpiA (CLLU_23110, A0A2T0BLD9)
  D-glyceraldehyde 3-phosphate = dihydroxyacetone phosphate [RHEA:18585]

Sub-pathway: pyruvate from D-glyceraldehyde 3-phosphate
Step 2 of 5: phosphoglycerate kinase (EC 2.7.2.3). Genes: pgk (CLLU_23120, A0A2T0BLC8)
  (2R)-3-phosphoglycerate + ATP = (2R)-3-phospho-glyceroyl phosphate + ADP [RHEA:14801]
Step 3 of 5: phosphoglycerate mutase (2,3-diphosphoglycerate-dependent) (EC 5.4.2.11); phosphoglycerate mutase (2,3-diphosphoglycerate-independent) (EC 5.4.2.12). Genes: gpmI (CLLU_23100, A0A2T0BLC3)
  (2R)-2-phosphoglycerate = (2R)-3-phosphoglycerate [RHEA:15901]
Step 4 of 5: phosphopyruvate hydratase (EC 4.2.1.11). Genes: eno (CLLU_23090, A0A2T0BLH5)
  (2R)-2-phosphoglycerate = phosphoenolpyruvate + H2O [RHEA:10164]
Step 5 of 5: pyruvate kinase (EC 2.7.1.40). Genes: pyk (CLLU_06480, A0A2T0BR75)
  pyruvate + ATP = phosphoenolpyruvate + ADP + H(+) [RHEA:18157]
